Organism: Shewanella psychrophila. Proteins placed by automatic annotation (unreviewed entries).

Sub-pathway: L-seryl-tRNA(Sec) from L-serine and tRNA(Sec)
Step 1 of 1: serine--tRNA ligase (EC 6.1.1.11). Genes: serS (Sps_01068, A0A1S6HL48)
  tRNA(Sec) + L-serine + ATP = L-seryl-tRNA(Sec) + AMP + diphosphate + H(+) [RHEA:42580]
  tRNA(Ser) + L-serine + ATP = L-seryl-tRNA(Ser) + AMP + diphosphate + H(+) [RHEA:12292]

Pathway: selenocysteinyl-tRNA(Sec) biosynthesis (aminoacyl-trna biosynthesis) in Shewanella psychrophila.
